Target: F1MAS6
Organism: Rattus norvegicus (translated from human by orthology)
Evidence: text mining, prediction, high-throughput screens or automatic expansion of pathway diagrams; not curated as such by hand
Identifier: F1MAS6

Text-mined or predicted regulation:
1. Transcription factors without a cited paper, each regulates transcription of F1MAS6: A0A8I5ZMQ8, E2f4, Egr1, Epas1, Esr1, Ets1, Fos, Foxa1, Gata3, Hnf4a, Runx1, Tfap2c, Tp53 [PAZAR, DoRothEA confidence D]; Ebf1 [ENCODE-proximal]; Mitf [PAZAR, ReMap, DoRothEA confidence B]; Satb1, Srebf2, Zeb1 [ReMap, DoRothEA confidence D]